# One carbon pool by folate - Helicoverpa armigera (cotton bollworm)
KEGG pathway haw00670
Organism: Helicoverpa armigera (cotton bollworm) (Eukaryotes > Animals > Insects > Lepidoptera)
Genes are placed on KEGG's reference pathway by orthology. The organism may not use every step.
Class: Metabolism > Metabolism of cofactors and vitamins

## C1-unit interconversion, eukaryotes (module M00141, complete in this genome)
1. Tetrahydrofolate <=> 5,10-Methylenetetrahydrofolate. 5,10-Methylenetetrahydrofolate + Glycine + H2O <=> Tetrahydrofolate + L-Serine (R00945, EC 2.1.2.1). Catalysed by glycine hydroxymethyltransferase: Shmt (110376519).
2. 5,10-Methylenetetrahydrofolate <=> 5,10-Methenyltetrahydrofolate. 5,10-Methylenetetrahydrofolate + NADP+ <=> 5,10-Methenyltetrahydrofolate + NADPH (R01220, EC 1.5.1.5). Catalysed by methylenetetrahydrofolate dehydrogenase (NADP+) / methenyltetrahydrofolate cyclohydrolase / formyltetrahydrofolate synthetase: pug (110379090). Alternatively: 5,10-Methylenetetrahydrofolate + NAD+ <=> 5,10-Methenyltetrahydrofolate + NADH (R01218, EC 1.5.1.15). Catalysed by methylenetetrahydrofolate dehydrogenase(NAD+) / 5,10-methenyltetrahydrofolate cyclohydrolase: Nmdmc (126055777).
3. 5,10-Methenyltetrahydrofolate <=> 10-Formyltetrahydrofolate. 5,10-Methenyltetrahydrofolate + H2O <=> 10-Formyltetrahydrofolate + H+ (R01655, EC 3.5.4.9). Catalysed by methylenetetrahydrofolate dehydrogenase (NADP+) / methenyltetrahydrofolate cyclohydrolase / formyltetrahydrofolate synthetase: pug; methylenetetrahydrofolate dehydrogenase(NAD+) / 5,10-methenyltetrahydrofolate cyclohydrolase: Nmdmc.
4. 10-Formyltetrahydrofolate <=> Tetrahydrofolate. Tetrahydrofolate + Formate + ATP <=> ADP + Orthophosphate + 10-Formyltetrahydrofolate (R00943, EC 6.3.4.3). Catalysed by methylenetetrahydrofolate dehydrogenase (NADP+) / methenyltetrahydrofolate cyclohydrolase / formyltetrahydrofolate synthetase: pug.

## Betaine biosynthesis, choline => betaine (module M00555, complete in this genome)
1. Choline => Betaine aldehyde. Choline + Acceptor <=> Betaine aldehyde + Reduced acceptor (R01025, EC 1.1.99.1). Catalysed by choline dehydrogenase: 110370922.
2. Betaine aldehyde => Betaine. Betaine aldehyde + NAD+ + H2O <=> Betaine + NADH + 2 H+ (R02565, EC 1.2.1.8). Catalysed by aldehyde dehydrogenase family 7 member A1: Aldh7A1 (110372538). Alternatively: Betaine aldehyde + NADP+ + H2O <=> Betaine + NADPH + 2 H+ (R02566, EC 1.2.1.8). Catalysed by aldehyde dehydrogenase family 7 member A1: Aldh7A1.

## Further reactions
Sarcosine => Glycine. Sarcosine + Tetrahydrofolate + Electron-transferring flavoprotein <=> Glycine + 5,10-Methylenetetrahydrofolate + Reduced electron-transferring flavoprotein (R00611, EC 1.5.8.3). Catalysed by sarcosine dehydrogenase: Sardh (110382187).
L-Cystathionine => L-Cysteine. L-Cystathionine + H2O <=> L-Cysteine + Ammonia + 2-Oxobutanoate (R01001, EC 4.4.1.1). Catalysed by cystathionine gamma-lyase: 110379322.
L-Methionine => S-Adenosyl-L-methionine. Orthophosphate + Diphosphate + S-Adenosyl-L-methionine <=> ATP + L-Methionine + H2O (R00177, EC 2.5.1.6). Catalysed by S-adenosylmethionine synthetase: Sam-S (110375053).
Tetrahydrofolate <=> 5,10-Methylenetetrahydrofolate. [Protein]-S8-aminomethyldihydrolipoyllysine + Tetrahydrofolate <=> Dihydrolipoylprotein + 5,10-Methylenetetrahydrofolate + Ammonia (R04125, EC 2.1.2.10). Catalysed by glycine cleavage system T protein (aminomethyltransferase): 110376822.
5,10-Methylenetetrahydrofolate <=> Dihydrofolate. dUMP + 5,10-Methylenetetrahydrofolate <=> Dihydrofolate + dTMP (R02101, EC 2.1.1.45). Catalysed by thymidylate synthase: Tyms (110371770).
Dihydrofolate <=> Tetrahydrofolate. Tetrahydrofolate + NAD+ <=> Dihydrofolate + NADH + H+ (R00936, EC 1.5.1.3). Catalysed by dihydrofolate reductase: Dhfr (110381682).
Dihydrofolate <=> Tetrahydrofolate. Tetrahydrofolate + NADP+ <=> Dihydrofolate + NADPH + H+ (R00939, EC 1.5.1.3). Catalysed by dihydrofolate reductase: Dhfr.
5,10-Methenyltetrahydrofolate => Folinic acid. Folinic acid <=> 5,10-Methenyltetrahydrofolate + H2O (R02300, EC 2.1.2.10). Catalysed by glycine cleavage system T protein (aminomethyltransferase): 110376822.
Folinic acid => 5,10-Methenyltetrahydrofolate. ATP + Folinic acid + H+ <=> ADP + Orthophosphate + 5,10-Methenyltetrahydrofolate (R02301, EC 6.3.3.2). Catalysed by 5-formyltetrahydrofolate cyclo-ligase: Mthfs (110379737).
5,10-Methenyltetrahydrofolate => Tetrahydrofolate. 5'-Phosphoribosylglycinamide + 5,10-Methenyltetrahydrofolate + H2O <=> 5'-Phosphoribosyl-N-formylglycinamide + Tetrahydrofolate (R04326, EC 2.1.2.2). Catalysed by phosphoribosylamine--glycine ligase / phosphoribosylglycinamide formyltransferase / phosphoribosylformylglycinamidine cyclo-ligase: Gart (110379208).
10-Formyltetrahydrofolate => Tetrahydrofolate. 10-Formyltetrahydrofolate + NADP+ + H2O <=> Tetrahydrofolate + CO2 + NADPH + H+ (R00941, EC 1.5.1.6). Catalysed by formyltetrahydrofolate dehydrogenase: 110370815.
10-Formyltetrahydrofolate <=> Tetrahydrofolate. 10-Formyltetrahydrofolate + 5'-Phosphoribosylglycinamide <=> Tetrahydrofolate + 5'-Phosphoribosyl-N-formylglycinamide (R04325, EC 2.1.2.2). Catalysed by phosphoribosylamine--glycine ligase / phosphoribosylglycinamide formyltransferase / phosphoribosylformylglycinamidine cyclo-ligase: Gart.
10-Formyltetrahydrofolate <=> Tetrahydrofolate. 10-Formyltetrahydrofolate + 1-(5'-Phosphoribosyl)-5-amino-4-imidazolecarboxamide <=> Tetrahydrofolate + 1-(5'-Phosphoribosyl)-5-formamido-4-imidazolecarboxamide (R04560, EC 2.1.2.3). Catalysed by phosphoribosylaminoimidazolecarboxamide formyltransferase / IMP cyclohydrolase: 110375108.
Glycine + S-Adenosyl-L-methionine => Sarcosine + S-Adenosyl-L-homocysteine. S-Adenosyl-L-methionine + Glycine <=> S-Adenosyl-L-homocysteine + Sarcosine (R00367, EC 2.1.1.20). Catalysed by glycine N-methyltransferase: 110374194.
L-Homocysteine => L-Methionine. S-Methyl-L-methionine + L-Homocysteine <=> 2 L-Methionine (R11063, EC 2.1.1.10). Catalysed by homocysteine S-methyltransferase: 110380363.
Folate => Tetrahydrofolate. Tetrahydrofolate + 2 NAD+ <=> Folate + 2 NADH + 2 H+ (R00937, EC 1.5.1.3). Catalysed by dihydrofolate reductase: Dhfr.
Folate => Tetrahydrofolate. Tetrahydrofolate + 2 NADP+ <=> Folate + 2 NADPH + 2 H+ (R00940, EC 1.5.1.3). Catalysed by dihydrofolate reductase: Dhfr.
Folate <=> Dihydrofolate. Dihydrofolate + NAD+ <=> Folate + NADH + H+ (R02235, EC 1.5.1.3). Catalysed by dihydrofolate reductase: Dhfr.
Folate <=> Dihydrofolate. Dihydrofolate + NADP+ <=> Folate + NADPH + H+ (R02236, EC 1.5.1.3). Catalysed by dihydrofolate reductase: Dhfr.

## Other genes on the map
110378978: glycine cleavage system P protein (glycine dehydrogenase) [K00281; EC 1.4.4.2]
DLDH (110375297): dihydrolipoyl dehydrogenase [K00382; EC 1.8.1.4]
110373711: glycine cleavage system H protein, mitochondrial [K02437]
110379378: glycine cleavage system H protein [K02437]

## Modules complete in this genome
C1-unit interconversion, eukaryotes (M00141)
Betaine biosynthesis, choline => betaine (M00555)
Glycine cleavage system (M00621)
